Transport in Friedmanniella flava CGMCC 4 6856
Subsystem of EMBL GEMs Friedmanniella flava CGMCC 4 6856, a genome-scale metabolic model of Friedmanniella flava CGMCC 4 6856. It holds 80 reactions and 79 genes.
The model file names no subsystems; reactions are grouped by the subsystem or pathway that their identifiers have in BiGG, VMH, KEGG or MetaCyc, so a group may be only a fragment of its pathway.

1. 2 Phosphoglycolate transport inout via proton symport (2PGLYCt6)
   H+ [extracellular space] + 2-Phosphoglycolate [extracellular space] <=> 2-Phosphoglycolate [cytosol] + H+ [cytosol]

2. 4-hydroxy-L-threonine transport (4HTHRtex)
   4-Hydroxy-L-threonine [extracellular space] <=> 4-Hydroxy-L-threonine [periplasm]
   Genes: WP_091182332.1

3. L arabinitol transport via passive diffusion (ABTt_1)
   L Arabinitol [extracellular space] <=> L Arabinitol [cytosol]

4. N-Acetyl-D-glucosamine transport via PEP:Pyr PTS (ACGApts)
   Phosphoenolpyruvate [cytosol] + N-Acetyl-D-glucosamine [extracellular space] => N-Acetyl-D-glucosamine 6-phosphate [cytosol] + Pyruvate [cytosol]

5. ACYSBMNt
   Acetyl-cystine-bimane [cytosol] <=> Acetyl-cystine-bimane [extracellular space]

6. Adenosine transport in via proton symport (ADNt2)
   Adenosine [extracellular space] + H+ [extracellular space] => Adenosine [cytosol] + H+ [cytosol]
   Genes: WP_091177881.1

7. L-arabinose transport via ABC system (ARBabc), EC 3.6.3.17
   ATP [cytosol] + H2O [cytosol] + L-Arabinose [extracellular space] => ADP [cytosol] + L-Arabinose [cytosol] + H+ [cytosol] + Phosphate [cytosol]
   Genes: WP_091178698.1 or (WP_091177918.1 and WP_091182374.1 and WP_091186339.1)

8. L asparagine reversible transport via proton symport (ASNt2r)
   L-Asparagine [extracellular space] + H+ [extracellular space] <=> L-Asparagine [cytosol] + H+ [cytosol]
   Genes: WP_091178139.1

9. Beta Alanine transport in via proton symport (BALAt2r)
   Beta-Alanine [extracellular space] + H+ [extracellular space] => Beta-Alanine [cytosol] + H+ [cytosol]
   Genes: WP_091184525.1

10. BMNt
   Bimane [cytosol] <=> Bimane [extracellular space]

11. Butanesulfonate transport via ABC system (BUTSabc)
   ATP [cytosol] + H2O [cytosol] + Butanesulfonate [extracellular space] => ADP [cytosol] + H+ [cytosol] + Phosphate [cytosol] + Butanesulfonate [cytosol]

12. Cadminum transport out via antiport (CD2t4)
   Cadmium [cytosol] + H+ [extracellular space] + Potassium [extracellular space] => H+ [cytosol] + Potassium [cytosol] + Cadmium [extracellular space]
   Genes: WP_091186177.1

13. Cytosine transport in via proton symport (CSNt2)
   Cytosine [extracellular space] + H+ [extracellular space] => Cytosine [cytosol] + H+ [cytosol]
   Genes: WP_091177881.1 or WP_091178544.1

14. Cytidine transport in via proton symport (CYTDt2)
   Cytidine [extracellular space] + H+ [extracellular space] => Cytidine [cytosol] + H+ [cytosol]
   Genes: WP_091184809.1

15. Dodecanoate transport via proton symport (DDCAt2pp)
   Dodecanoate (n-C12:0) [periplasm] + H+ [periplasm] => Dodecanoate (n-C12:0) [cytosol] + H+ [cytosol]

16. Dextrin transport in via proton symport (DEXTRINt2)
   H+ [extracellular space] + Dextrin [extracellular space] => H+ [cytosol] + Dextrin [cytosol]

17. Dipeptide transport via ABC system  cgly (DIPEPabc15)
   ATP [cytosol] + H2O [cytosol] + Cys-Gly [extracellular space] => ADP [cytosol] + Cys-Gly [cytosol] + H+ [cytosol] + Phosphate [cytosol]
   Genes: WP_091178462.1 and WP_091183070.1 and WP_091183803.1 and WP_091183812.1

18. 1-deoxy-d-xyluose transport (DXYLUDtex)
   1-deoxy-D-xylulose [extracellular space] <=> 1-deoxy-D-xylulose [periplasm]
   Genes: WP_091182332.1

19. Ethanesulfonate transport via ABC system (ETHSabc)
   ATP [cytosol] + H2O [cytosol] + Ethanesulfonate [extracellular space] => ADP [cytosol] + H+ [cytosol] + Phosphate [cytosol] + Ethanesulfonate [cytosol]

20. Ferric iron uptake, plasma membrane (FE3t)
   Fe3+ [extracellular space] => Fe3+ [cytosol]
   Genes: WP_091177776.1 and WP_091177777.1 and WP_091177778.1

21. Folate transport via proton simport (FOLt)
   H+ [extracellular space] + Folate [extracellular space] <=> H+ [cytosol] + Folate [cytosol]

22. Fumarate reversible transport via symport (FUMt2r)
   Fumarate [extracellular space] + H+ [extracellular space] <=> Fumarate [cytosol] + H+ [cytosol]
   Genes: WP_091177995.1

23. Galactitol transport via PEP:Pyr PTS (GALTpts)
   Phosphoenolpyruvate [cytosol] + Galactitol [extracellular space] => Galactitol 1-phosphate [cytosol] + Pyruvate [cytosol]

24. L-glutamine transport via ABC system (GLNabc), EC 3.6.3.21
   ATP [cytosol] + H2O [cytosol] + L-Glutamine [extracellular space] => ADP [cytosol] + L-Glutamine [cytosol] + H+ [cytosol] + Phosphate [cytosol]
   Genes: (WP_091184623.1 and WP_091185075.1) or (WP_091181071.1 and WP_091182244.1 and WP_091182249.1 and WP_091182252.1)

25. L-glutamate transport via ABC system (GLUabc), EC 3.6.3.21
   ATP [cytosol] + H2O [cytosol] + L-Glutamate [extracellular space] => ADP [cytosol] + L-Glutamate [cytosol] + H+ [cytosol] + Phosphate [cytosol]
   Genes: WP_091177379.1 and WP_091186169.1

26. L glutamate transport via proton symport  reversible (GLUt2r)
   L-Glutamate [extracellular space] + H+ [extracellular space] <=> L-Glutamate [cytosol] + H+ [cytosol]
   Genes: WP_091179291.1

27. Glucan transport via ATP transporter (GLUCAN2abc)
   ATP [cytosol] + H2O [cytosol] + Beta-1,3/1,4-glucan (Barley, n=6, Glc beta1->3,4 Glc) [extracellular space] => ADP [cytosol] + H+ [cytosol] + Phosphate [cytosol] + Beta-1,3/1,4-glucan (Barley, n=6, Glc beta1->3,4 Glc) [cytosol]

28. Glucan transport via ATP transporter (GLUCANabc)
   ATP [cytosol] + H2O [cytosol] + Beta-1,3/1,4-glucan (Barley, n=4, Glc beta1->3,4 Glc) [extracellular space] => ADP [cytosol] + H+ [cytosol] + Phosphate [cytosol] + Beta-1,3/1,4-glucan (Barley, n=4, Glc beta1->3,4 Glc) [cytosol]

29. Na+/glutamate symport (GLUt4)
   L-Glutamate [extracellular space] + Sodium [extracellular space] => L-Glutamate [cytosol] + Sodium [cytosol]
   Genes: WP_091179291.1

30. Glycine betaine transport via proton symport, reversible (GLYBt2r)
   Glycine betaine [extracellular space] + H+ [extracellular space] <=> Glycine betaine [cytosol] + H+ [cytosol]

31. Sn-Glycerol 3-phosphate transport via ABC system (GLYC3Pabc), EC 3.6.3.20
   ATP [cytosol] + H2O [cytosol] + Glycerol 3-phosphate [extracellular space] => ADP [cytosol] + Glycerol 3-phosphate [cytosol] + H+ [cytosol] + Phosphate [cytosol]
   Genes: (WP_091183300.1 and WP_091183303.1 and WP_091183568.1) or (WP_091177116.1 and WP_091181255.1 and WP_091182672.1 and WP_091185542.1)

32. Hexadecanoate transport via proton symport (HDCAt2pp)
   H+ [periplasm] + Hexadecanoate (n-C16:0) [periplasm] => H+ [cytosol] + Hexadecanoate (n-C16:0) [cytosol]
   Genes: WP_091180056.1

33. Hexanesulfonate transport via ABC system (HEXSabc)
   ATP [cytosol] + H2O [cytosol] + Hexanesulfonate [extracellular space] => ADP [cytosol] + H+ [cytosol] + Phosphate [cytosol] + Hexanesulfonate [cytosol]

34. L histidine reversible transport via proton symport (HISt2r)
   H+ [extracellular space] + L-Histidine [extracellular space] <=> H+ [cytosol] + L-Histidine [cytosol]
   Genes: WP_091177820.1

35. Inosine transport in via proton symport (INSt2)
   H+ [extracellular space] + Inosine [extracellular space] => H+ [cytosol] + Inosine [cytosol]
   Genes: WP_091177881.1

36. Inositol transport in via proton symport (INSTt2)
   H+ [extracellular space] + Myo-Inositol [extracellular space] <=> H+ [cytosol] + Myo-Inositol [cytosol]
   Genes: WP_091178586.1

37. Isethionate transport via ABC system (ISTNTabc)
   ATP [cytosol] + H2O [cytosol] + Isethionate [extracellular space] => ADP [cytosol] + H+ [cytosol] + Phosphate [cytosol] + Isethionate [cytosol]

38. Potassium ABC transporter (Kabc), EC 3.6.3.12
   ATP [cytosol] + H2O [cytosol] + Potassium [extracellular space] => ADP [cytosol] + H+ [cytosol] + Potassium [cytosol] + Phosphate [cytosol]
   Genes: WP_091178399.1 and WP_091178400.1 and WP_091178584.1

39. Potassium transport via uniport (facilitated diffusion) (Kt1)
   Potassium [extracellular space] => Potassium [cytosol]
   Genes: WP_091179634.1

40. Lactose transport via ABC system (import) (LCTSabc)
   ATP [cytosol] + H2O [cytosol] + Lactose [extracellular space] => ADP [cytosol] + H+ [cytosol] + Lactose [cytosol] + Phosphate [cytosol]
   Genes: WP_091179347.1 and WP_091179349.1 and WP_091179702.1

41. L LACt3 (L_LACt3)
   L-Lactate [cytosol] + H+ [extracellular space] => H+ [cytosol] + L-Lactate [extracellular space]
   Genes: WP_091185569.1

42. Laminoribiose transport via ABC-transporter (LMN2abc)
   ATP [cytosol] + H2O [cytosol] + Laminaribiose [extracellular space] => ADP [cytosol] + H+ [cytosol] + Phosphate [cytosol] + Laminaribiose [cytosol]

43. L lysine transport out via proton antiport reversible (LYSt3r)
   L-Lysine [cytosol] + H+ [extracellular space] => H+ [cytosol] + L-Lysine [extracellular space]
   Genes: WP_091182655.1

44. L malate reversible transport via proton symport (MALt2r)
   H+ [extracellular space] + L-Malate [extracellular space] <=> H+ [cytosol] + L-Malate [cytosol]
   Genes: WP_091177995.1

45. Malate transport via diffusion (periplasm to cytosol) (MALtpp)
   H+ [periplasm] + L-Malate [periplasm] <=> H+ [cytosol] + L-Malate [cytosol]

46. Maltose transport via ABC system (MALTabc), EC 3.6.3.19
   ATP [cytosol] + H2O [cytosol] + Maltose [extracellular space] => ADP [cytosol] + H+ [cytosol] + Maltose [cytosol] + Phosphate [cytosol]
   Genes: WP_091177525.1 and WP_091177526.1 and WP_091178355.1

47. MALTHPabc
   ATP [cytosol] + H2O [cytosol] + Maltoheptaose [extracellular space] => ADP [cytosol] + H+ [cytosol] + Maltoheptaose [cytosol] + Phosphate [cytosol]

48. Mannotetraose transport via ABC transporter (MANTTRabc)
   ATP [cytosol] + H2O [cytosol] + Mannotetraose [extracellular space] => ADP [cytosol] + H+ [cytosol] + Phosphate [cytosol] + Mannotetraose [cytosol]

49. Magnesium transport in/out via permease (no H+) (MGt5)
   Magnesium [extracellular space] => Magnesium [cytosol]
   Genes: WP_091183188.1 or WP_091183540.1 or WP_091184335.1

50. Manganese transport in via proton symport (MNt2)
   H+ [extracellular space] + Mn2+ [extracellular space] => H+ [cytosol] + Mn2+ [cytosol]
   Genes: WP_091178517.1

51. Sodium proton antiporter (H:NA is 2) (NAt3_2)
   Sodium [cytosol] + 2 H+ [extracellular space] => 2 H+ [cytosol] + Sodium [extracellular space]
   Genes: WP_091178612.1

52. Nickel transport via ABC system (NIabc), EC 3.6.3.24
   ATP [cytosol] + H2O [cytosol] + Nickel [extracellular space] => ADP [cytosol] + H+ [cytosol] + Nickel [cytosol] + Phosphate [cytosol]
   Genes: WP_091179405.1

53. Nitrite transport in via proton symport, reversible (NO2t2r)
   H+ [extracellular space] + Nitrite [extracellular space] <=> H+ [cytosol] + Nitrite [cytosol]

54. Octadecenoate transport via proton symport (OCDCEAt2pp)
   H+ [periplasm] + Octadecenoate (n-C18:1) [periplasm] => H+ [cytosol] + Octadecenoate (n-C18:1) [cytosol]

55. Pdima translocase (PDIMAT)
   Phthiocerol dimycocerosate A (Mtb) [cytosol] => Phthiocerol dimycocerosate A (Mtb) [extracellular space]

56. Phosphate transport via ABC system (PIabc), EC 3.6.3.27
   ATP [cytosol] + H2O [cytosol] + Phosphate [extracellular space] => ADP [cytosol] + H+ [cytosol] + 2 Phosphate [cytosol]
   Genes: WP_091177185.1

57. Raffinose transport in via proton symport (RAFFINt2)
   H+ [extracellular space] + Raffinose [extracellular space] => H+ [cytosol] + Raffinose [cytosol]

58. D-ribose transport via ABC system (RIBabc), EC 3.6.3.17
   ATP [cytosol] + H2O [cytosol] + D-Ribose [extracellular space] => ADP [cytosol] + H+ [cytosol] + Phosphate [cytosol] + D-Ribose [cytosol]
   Genes: WP_091178266.1 and WP_091178267.1 and WP_091178268.1 and WP_091178555.1

59. Riboflavin transport in via proton symport (RIBFLVt2)
   H+ [extracellular space] + Riboflavin [extracellular space] => H+ [cytosol] + Riboflavin [cytosol]

60. Sulfate transport in via proton symport (SO4t2)
   H+ [extracellular space] + Sulfate [extracellular space] => H+ [cytosol] + Sulfate [cytosol]
   Genes: WP_091183774.1

61. Sucrose transport via PEP:Pyr PTS (SUCpts)
   Phosphoenolpyruvate [cytosol] + Sucrose [extracellular space] => Pyruvate [cytosol] + Sucrose 6-phosphate [cytosol]

62. Sulfoacetate transport via ABC system (SULAabc)
   ATP [cytosol] + H2O [cytosol] + Sulfoacetate [extracellular space] => ADP [cytosol] + H+ [cytosol] + Phosphate [cytosol] + Sulfoacetate [cytosol]

63. Sulfate transport via ABC system (SULabc), EC 3.6.3.25
   ATP [cytosol] + H2O [cytosol] + Sulfate [extracellular space] => ADP [cytosol] + H+ [cytosol] + Phosphate [cytosol] + Sulfate [cytosol]
   Genes: WP_091183248.1 and WP_091183251.1 and WP_091183254.1 and WP_091183258.1

64. Thymidine transport in via proton symport (THMDt2)
   H+ [extracellular space] + Thymidine [extracellular space] => H+ [cytosol] + Thymidine [cytosol]
   Genes: WP_091184809.1

65. L threonine reversible transport via proton symport (THRt2r)
   H+ [extracellular space] + L-Threonine [extracellular space] <=> H+ [cytosol] + L-Threonine [cytosol]
   Genes: WP_091180096.1

66. Thiosulfate transport via ABC system (TSULabc), EC 3.6.3.25
   ATP [cytosol] + H2O [cytosol] + Thiosulfate [extracellular space] => ADP [cytosol] + H+ [cytosol] + Phosphate [cytosol] + Thiosulfate [cytosol]
   Genes: WP_091183248.1 and WP_091183251.1 and WP_091183254.1 and WP_091183258.1

67. Tetradecanoate transport via proton symport (TTDCAt2pp)
   H+ [periplasm] + Tetradecanoate (n-C14:0) [periplasm] => H+ [cytosol] + Tetradecanoate (n-C14:0) [cytosol]

68. Urate permease (URATEt_1)
   H+ [extracellular space] + Urate [extracellular space] <=> H+ [cytosol] + Urate [cytosol]
   Genes: WP_091182772.1 or WP_091182801.1

69. Xanthine transport in via proton symport (XANt2)
   H+ [extracellular space] + Xanthine [extracellular space] => H+ [cytosol] + Xanthine [cytosol]
   Genes: WP_091182801.1

70. Xylotriose ABC transport (XYL3abc)
   ATP [cytosol] + H2O [cytosol] + Xylotriose [extracellular space] => ADP [cytosol] + H+ [cytosol] + Phosphate [cytosol] + Xylotriose [cytosol]

71. D-xylose transport via ABC system (XYLabc)
   ATP [cytosol] + H2O [cytosol] + D-Xylose [extracellular space] => ADP [cytosol] + H+ [cytosol] + Phosphate [cytosol] + D-Xylose [cytosol]
   Genes: (WP_091177246.1 and WP_091177247.1 and WP_091180705.1) or (WP_091178271.1 and WP_091178272.1 and WP_091178556.1)

72. Oligo-xylan ABC transport (XYLANabc)
   ATP [cytosol] + H2O [cytosol] + Xylan (4 backbone units, 1 glcur side chain) [extracellular space] => ADP [cytosol] + H+ [cytosol] + Phosphate [cytosol] + Xylan (4 backbone units, 1 glcur side chain) [cytosol]

73. Xylobiose ABC transport (XYLBabc)
   ATP [cytosol] + H2O [cytosol] + Xylobiose [extracellular space] => ADP [cytosol] + H+ [cytosol] + Phosphate [cytosol] + Xylobiose [cytosol]

74. D-xylose transport in via proton symport (XYLt2)
   H+ [extracellular space] + D-Xylose [extracellular space] => H+ [cytosol] + D-Xylose [cytosol]
   Genes: WP_091178586.1

75. Citrate transport in via Zn complex (CITt15)
   Citrate [extracellular space] + H+ [extracellular space] + Zinc [extracellular space] => Citrate [cytosol] + H+ [cytosol] + Zinc [cytosol]

76. Zinc transport out via antiport (ZN2t4)
   Zinc [cytosol] + H+ [extracellular space] + Potassium [extracellular space] => H+ [cytosol] + Potassium [cytosol] + Zinc [extracellular space]
   Genes: WP_091186177.1

77. Cobalt transport via ABC system (COabc)
   ATP [cytosol] + H2O [cytosol] + Co2+ [extracellular space] => ADP [cytosol] + Co2+ [cytosol] + H+ [cytosol] + Phosphate [cytosol]
   Genes: WP_091177494.1 and WP_091177495.1

78. Cobalt (Co+2) transport via diffusion (extracellular to cytoplasm) (COBALTt5)
   Co2+ [cytosol] <=> Co2+ [extracellular space]
   Genes: WP_091183188.1

79. Copper transport via ABC system (Cuabc), EC 3.6.3.4
   ATP [cytosol] + H2O [cytosol] + Cu2+ [extracellular space] => ADP [cytosol] + Cu2+ [cytosol] + H+ [cytosol] + Phosphate [cytosol]
   Genes: WP_091177765.1

80. Copper export via ATPase (Cut1), EC 3.6.3.4
   ATP [cytosol] + Cu2+ [cytosol] + H2O [cytosol] => ADP [cytosol] + H+ [cytosol] + Phosphate [cytosol] + Cu2+ [extracellular space]
   Genes: WP_091177765.1 or WP_091182146.1

Genes: WP_091182332.1, WP_091177881.1, WP_091178698.1, WP_091177918.1, WP_091182374.1, WP_091186339.1, WP_091178139.1, WP_091184525.1, WP_091186177.1, WP_091177494.1, WP_091177495.1, WP_091183188.1, WP_091178544.1, WP_091177765.1, WP_091182146.1, WP_091184809.1, WP_091178462.1, WP_091183070.1, WP_091183803.1, WP_091183812.1, WP_091177776.1, WP_091177777.1, WP_091177778.1, WP_091177995.1, WP_091184623.1, WP_091185075.1, WP_091181071.1, WP_091182244.1, WP_091182249.1, WP_091182252.1, WP_091177379.1, WP_091186169.1, WP_091179291.1, WP_091183300.1, WP_091183303.1, WP_091183568.1, WP_091177116.1, WP_091181255.1, WP_091182672.1, WP_091185542.1, WP_091180056.1, WP_091177820.1, WP_091178586.1, WP_091178399.1, WP_091178400.1, WP_091178584.1, WP_091179634.1, WP_091179347.1, WP_091179349.1, WP_091179702.1, WP_091185569.1, WP_091182655.1, WP_091177525.1, WP_091177526.1, WP_091178355.1, WP_091183540.1, WP_091184335.1, WP_091178517.1, WP_091178612.1, WP_091179405.1, WP_091177185.1, WP_091178266.1, WP_091178267.1, WP_091178268.1, WP_091178555.1, WP_091183774.1, WP_091183248.1, WP_091183251.1, WP_091183254.1, WP_091183258.1, WP_091180096.1, WP_091182772.1, WP_091182801.1, WP_091177246.1, WP_091177247.1, WP_091180705.1, WP_091178271.1, WP_091178272.1, WP_091178556.1